One subsystem of EMBL GEMs Bacillus clarkii DSM 8720, a genome-scale metabolic model of Bacillus clarkii DSM 8720: 10 reactions and 14 genes.
The model file names no subsystems; reactions are grouped by the subsystem or pathway that their identifiers have in BiGG, VMH, KEGG or MetaCyc, so a group may be only a fragment of its pathway.

- NADP+ + D-Serine <-> 2-Aminomalonate semialdehyde + H+ + NADPH in the cytosol. D-serine dehydrogenase, no gene assigned.
- NADP+ + L-Serine <-> 2-Aminomalonate semialdehyde + H+ + NADPH in the cytosol. L-serine dehydrogenase (EC 1.1.1.276), encoded by WP_078595852.1.
- ATP + (R)-Glycerate -> D-Glycerate 2-phosphate + ADP + H+ in the cytosol. Glycerate kinase (EC 2.7.1.31), encoded by WP_078593987.1.
- 3-Phospho-D-glycerate + NAD+ -> 3-Phosphohydroxypyruvate + H+ + NADH in the cytosol. Phosphoglycerate dehydrogenase (EC 1.1.1.95), encoded by WP_078596956.1.
- 3-Phosphohydroxypyruvate + L-Glutamate -> 2-Oxoglutarate + O-Phospho-L-serine in the cytosol. Phosphoserine transaminase (EC 2.6.1.52), encoded by WP_078598259.1.
- H2O + O-Phospho-L-serine -> Phosphate + L-Serine in the cytosol. Phosphoserine phosphatase (L-serine) (EC 3.1.3.3), encoded by WP_078592669.1 or WP_078595958.1.
- L-Serine + 5,6,7,8-Tetrahydrofolate <-> Glycine + H2O + 5,10-Methylenetetrahydrofolate in the cytosol. Glycine hydroxymethyltransferase, reversible (EC 2.1.2.1), encoded by WP_078592601.1 or WP_078593508.1.
- Acetyl-CoA + Glycine <-> L-2-Amino-3-oxobutanoate + CoA in the cytosol. Glycine C-acetyltransferase (EC 2.3.1.37), encoded by WP_078595668.1.
- L-Serine -> Ammonium + Pyruvate in the cytosol. L-serine deaminase (EC 4.3.1.19), encoded by WP_078596011.1 or WP_078597426.1 or (WP_078595525.1 and WP_078595526.1).
- NAD+ + L-Threonine -> L-2-Amino-3-oxobutanoate + H+ + NADH in the cytosol. L-threonine dehydrogenase (EC 1.1.1.103), encoded by WP_078595667.1.

Genes: WP_078592601.1, WP_078593508.1, WP_078595668.1, WP_078593987.1, WP_078595852.1, WP_078596956.1, WP_078598259.1, WP_078592669.1, WP_078595958.1, WP_078596011.1, WP_078597426.1, WP_078595525.1, WP_078595526.1, WP_078595667.1

Subsystem: Glycine and Serine Metabolism